beta-Alanine metabolism - Bacteroidetes bacterium
KEGG pathway bbau00410
Organism: Bacteroidetes bacterium (Prokaryotes > Bacteria > Bacteroidota > unclassified Bacteroidetes)
Projected from a reference pathway through KEGG orthologs, so not all of it need apply to this organism.
Class: Metabolism > Metabolism of other amino acids

[Reactions]
- Propenoyl-CoA <=> 3-Hydroxypropionyl-CoA. 3-Hydroxypropionyl-CoA <=> Propenoyl-CoA + H2O (R03045, EC 4.2.1.17). Catalysed by enoyl-CoA hydratase: AEM51_04750.
- beta-Alanine => Pantothenate. ATP + (R)-Pantoate + beta-Alanine <=> AMP + Diphosphate + Pantothenate (R02473, EC 6.3.2.1). Catalysed by pantoate--beta-alanine ligase: AEM51_12515.
- L-Aspartate => beta-Alanine. L-Aspartate <=> beta-Alanine + CO2 (R00489, EC 4.1.1.11). Catalysed by aspartate 1-decarboxylase: AEM51_12785.
- 3-Aminopropanal => beta-Alanine. 3-Aminopropanal + NAD+ + H2O <=> beta-Alanine + NADH + H+ (R00904, EC 1.2.1.3). Catalysed by aldehyde dehydrogenase (NAD+): AEM51_01545.
- 4-Aminobutyraldehyde => 4-Aminobutanoate. 4-Aminobutyraldehyde + NAD+ + H2O <=> 4-Aminobutanoate + NADH + H+ (R02549, EC 1.2.1.3). Catalysed by aldehyde dehydrogenase (NAD+): AEM51_01545.
